Organism: Salix dunnii. Proteins placed by automatic annotation (unreviewed entries).

Sub-pathway: N(1)-(5-phospho-D-ribosyl)glycinamide from 5-phospho-alpha-D-ribose 1-diphosphate
Step 1 of 2: amidophosphoribosyltransferase (EC 2.4.2.14). Genes: SADUNF_Sadunf09G0103000 (A0A835JW92), SADUNF_Sadunf04G0117800 (A0A835KBZ6)
  5-phospho-beta-D-ribosylamine + L-glutamate + diphosphate = 5-phospho-alpha-D-ribose 1-diphosphate + L-glutamine + H2O [RHEA:14905]

Sub-pathway: N(2)-formyl-N(1)-(5-phospho-D-ribosyl)glycinamide from N(1)-(5-phospho-D-ribosyl)glycinamide (10-formyl THF route)
Step 1 of 1: phosphoribosylglycinamide formyltransferase 1 (EC 2.1.2.2). Genes: SADUNF_Sadunf16G0104100 (A0A835JDI4)
  N(1)-(5-phospho-beta-D-ribosyl)glycinamide + (6R)-10-formyltetrahydrofolate = N(2)-formyl-N(1)-(5-phospho-beta-D-ribosyl)glycinamide + (6S)-5,6,7,8-tetrahydrofolate + H(+) [RHEA:15053]

Sub-pathway: 5-amino-1-(5-phospho-D-ribosyl)imidazole from N(2)-formyl-N(1)-(5-phospho-D-ribosyl)glycinamide
Step 1 of 2: phosphoribosylformylglycinamidine synthase (EC 6.3.5.3). Genes: SADUNF_Sadunf10G0154200 (A0A835JNZ5)
  N(2)-formyl-N(1)-(5-phospho-beta-D-ribosyl)glycinamide + L-glutamine + ATP + H2O = 2-formamido-N(1)-(5-O-phospho-beta-D-ribosyl)acetamidine + L-glutamate + ADP + phosphate + H(+) [RHEA:17129]

Sub-pathway: 5-amino-1-(5-phospho-D-ribosyl)imidazole-4-carboxylate from 5-amino-1-(5-phospho-D-ribosyl)imidazole (carboxylase route)
Step 1 of 1: phosphoribosylaminoimidazole carboxylase (EC 4.1.1.21). Genes: SADUNF_Sadunf13G0035800 (A0A835JH33)
  5-amino-1-(5-phospho-D-ribosyl)imidazole-4-carboxylate + H(+) = 5-amino-1-(5-phospho-beta-D-ribosyl)imidazole + CO2 [RHEA:10792]

Sub-pathway: 5-amino-1-(5-phospho-D-ribosyl)imidazole-4-carboxamide from 5-amino-1-(5-phospho-D-ribosyl)imidazole-4-carboxylate
Step 1 of 2: phosphoribosylaminoimidazolesuccinocarboxamide synthase (EC 6.3.2.6). Genes: SADUNF_Sadunf17G0047100 (A0A835MEF5)
  5-amino-1-(5-phospho-D-ribosyl)imidazole-4-carboxylate + L-aspartate + ATP = (2S)-2-[5-amino-1-(5-phospho-beta-D-ribosyl)imidazole-4-carboxamido]succinate + ADP + phosphate + 2 H(+) [RHEA:22628]

Not placed at a step:
Other members. Genes: SADUNF_Sadunf19G0017300 (A0A835MC50), SADUNF_Sadunf02G0166700 (A0A835N8E9)

Pathway: IMP biosynthesis via de novo pathway (purine metabolism) in Salix dunnii.
